Organism: Zea mays CML277
Source: MaizeGDB_E2P2_CML277 E2P2 pathway table (computationally predicted pathway/genome database)

Reaction steps:
1. pyruvate + L-glutamate <=> L-alanine + 2-oxoglutarate (EC 2.6.1.2)
   enzyme: alanine transaminase, encoded by Zm00024ab008830, Zm00024ab028520, Zm00024ab049020, Zm00024ab111130, Zm00024ab120080, Zm00024ab227050, Zm00024ab227060, Zm00024ab304030, Zm00024ab320540, Zm00024ab334270, Zm00024ab451470

Genes (11): Zm00024ab008830, Zm00024ab028520, Zm00024ab049020, Zm00024ab111130, Zm00024ab120080, Zm00024ab227050, Zm00024ab227060, Zm00024ab304030, Zm00024ab320540, Zm00024ab334270, Zm00024ab451470

The pathway described above is: L-alanine biosynthesis II

Identifier: ALANINE-SYN2-PWY
Pathway class: L-alanine Biosynthesis
Evidence in the reference record: experimental

Summary (from the reference record of this pathway):
Not much was known about alanine metabolism in plants until fairly recently. It has been shown that alanine is produced in large amounts and becomes one of the most abundant amino acids in plant roots under hypoxic conditions, and that alanine concentration decreases after the plants were returned to normal oxygen conditions. It is hypothesized that during hypoxia, alanine production maybe an effective mechanism used by plants to conserve nitrogen and carbon atoms that otherwise would be lost by anaerobic fermentation. Upon return to normal oxygen conditions, alanine degradation releases the stored nitrogen and carbon pools. alanine:oxoglutarate aminotransferase (AOAT) catalyzes a reversible reaction that is involved in both biosynthesis and degradation of alanine. The Arabidopsis genome has a gene family of four AOAT genes. Two of them, AOAT1 and AOAT2 (GGAT1 and GGAT2, respectively) were shown, by in vitro assay using recombinant proteins, have four aminotransferase activities, namely glutamate:glyoxylate aminotransferase, alanine:glyoxylate aminotransferase, glutamate:pyruvate aminotransferase and AOAT. The two recombinant proteins exhibited very similar Km values towards amino acid substrates glutamate and alanine, as well as the oxoacid substrates glyoxylate, pyruvate and 2-oxoglutarate. Among the four enzyme activities, glutamate:glyoxylate aminotransferase and alanine:glyoxylate aminotransferase activities were most drastically reduced in the AOAT1 knock-out plants indicating AOAT1 is primarily involved in photorespiration. In agreement with this, the enzyme is located in peroxisomes. AOAT3 (AlaAT2) is predicted located in the mitochondrion. AOAT4 (AlaAT1) is located in the cytosol. Expression of these genes is induced under hypoxic conditions. Comparison of the AOAT4 knock-out mutants with wild type plants for alanine concentration changes over hypoxic stress and the subsequent recovery indicated that AOAT4 is primarily involved in alanine breakdown during recovery from low oxygen stress. Alanine biosynthesis under hypoxia does not require AOAT4 activity. The in vivo role of AOAT2 and AOAT3 is not clear. And it is not clear which AOAT contributes to alanine biosynthesis.
